Oxidative phosphorylation in Alteromonas mediterranea DE

Class: Energy metabolism. Proteins placed by automatic annotation (unreviewed entries).

Member: cytochrome-c oxidase (EC 7.1.1.9). Genes: MADE_1010410 (F2G2E0), MADE_1016540 (F2G4C4), MADE_1020100 (F2G513)
  4 Fe(II)-[cytochrome c] + O2 + 8 H(+)(in) = 4 Fe(III)-[cytochrome c] + 2 H2O + 4 H(+)(out) [RHEA:11436]
